One subsystem of AGORA2 Prevotella bergensis DSM 17361, a genome-scale metabolic model of Prevotella bergensis DSM 17361, version 2.01: 7 reactions and 5 genes.
Reactions are grouped by the subsystem they have in other AGORA2 strains.

1. 4-amino-5-hydroxymethyl-2-methylpyrimidine synthetase
   5-amino-1-(5-phospho-D-ribosyl)imidazole + H2O -> 4-Amino-5-hydroxymethyl-2-methylpyrimidine + glycolaldehyde + 0.5 O2 + phosphate  (cytoplasm)
   Genes: HMPREF0645_RS04605
   MetaNetX MNXR80464

2. hydroxymethylpyrimidine kinase (ATP), EC 2.7.1.49
   4-Amino-5-hydroxymethyl-2-methylpyrimidine + ATP -> 4-Amino-2-methyl-5-phosphomethylpyrimidine + ADP + H+  (cytoplasm)
   Genes: HMPREF0645_RS05050 or HMPREF0645_RS04615
   MetaNetX MNXR2985

3. phosphomethylpyrimidine kinase, EC 2.7.4.7
   4-Amino-2-methyl-5-phosphomethylpyrimidine + ATP -> 2-Methyl-4-amino-5-hydroxymethylpyrimidine diphosphate + ADP  (cytoplasm)
   Genes: HMPREF0645_RS04615 or HMPREF0645_RS05050
   MetaNetX MNXR69768

4. thiamine-phosphate diphosphorylase, EC 2.5.1.3
   2-Methyl-4-amino-5-hydroxymethylpyrimidine diphosphate + 4-Methyl-5-(2-phosphoethyl)-thiazole + H+ -> Diphosphate + Thiamin monophosphate  (cytoplasm)
   Genes: HMPREF0645_RS04600
   MetaNetX MNXR55960

5. thiamine-phosphate kinase, EC 2.7.4.16
   ATP + Thiamin monophosphate -> ADP + Thiamine diphosphate  (cytoplasm)
   Genes: HMPREF0645_RS00815

6. 4-amino-2-methyl-5-phosphomethylpyrimidine synthetase
   5-amino-1-(5-phospho-D-ribosyl)imidazole + H2O + NAD+ -> 4-Amino-2-methyl-5-phosphomethylpyrimidine + 2 Formate + 3 H+ + NADH  (cytoplasm)
   MetaNetX MNXR68362

7. thiamine kinase, EC 2.7.1.89
   ATP + Thiamin -> ADP + H+ + Thiamin monophosphate  (cytoplasm)

Subsystem: Thiamine metabolism